One subsystem of Chlorella Ohadii GEM (fayazsoleymani/c_ohadii_GEM), a genome-scale metabolic model of Chlorella ohadii: 3 reactions and 7 genes.

1. 4-methylsalicylate 1-hydroxylase, EC 1.14.13.1
   4-methylsalicylate + NADH + oxygen + 2 H+ → 4-methylcatechol + CO2 + NAD+ + H2O  (cytoplasm)
   Genes: KAI7839966.1

2. beta-ring hydroxylase
   alpha-carotene + H+ + NADPH + oxygen → zeinoxanthin + H2O + NADP+  (endoplasmicReticulum)
   Genes: KAI7837698.1 or KAI7837558.1 or KAI7840431.1 or KAI7840432.1 or KAI7840433.1

3. zeinoxanthin epsilon-monooxygenase, EC 1.14.14.158
   zeinoxanthin + oxygen + Red-NADPH-Hemoprotein-Reductases → lutein + H2O + Ox-NADPH-Hemoprotein-Reductases  (endoplasmicReticulum)
   Genes: KAI7835734.1 or KAI7837558.1 or KAI7840431.1 or KAI7840432.1 or KAI7840433.1

Subsystem: lutein biosynthesis